Methylglyoxal degradation in Colletotrichum trifolii

Class: Secondary metabolite metabolism. Proteins placed by automatic annotation (unreviewed entries).

Sub-pathway: (R)-lactate from methylglyoxal
Step 1 of 2: lactoylglutathione lyase (EC 4.4.1.5). Genes: glo1 (CTRI78_v005467, A0A4R8REQ5)
  (R)-S-lactoylglutathione = methylglyoxal + glutathione [RHEA:19069]
Step 2 of 2: hydroxyacylglutathione hydrolase (EC 3.1.2.6). Genes: CTRI78_v001044 (A0A4R8RQR0)
  an S-(2-hydroxyacyl)glutathione + H2O = a 2-hydroxy carboxylate + glutathione + H(+) [RHEA:21864]
